Ubiquinone and other terpenoid-quinone biosynthesis in Fermentimonas caenicola
Subsystem of KBase model GCF_000953535.1, a genome-scale metabolic model of Fermentimonas caenicola. It holds 14 reactions and 10 genes.
The model file names no subsystems; reactions are grouped by the subsystem or pathway that their identifiers have in BiGG, VMH, KEGG or MetaCyc, so a group may be only a fragment of its pathway.

1. L-Tyrosine:2-oxoglutarate aminotransferase, EC 2.6.1.1, 2.6.1.5, 2.6.1.57
   2-Oxoglutarate + L-Tyrosine <-> L-Glutamate + p-hydroxyphenylpyruvate  (cytosol)
   Genes: (ING2E5B_RS09775 and ING2E5B_RS05700 and ING2E5B_RS08150 and ING2E5B_RS10080) or ING2E5B_RS10080 or ING2E5B_RS03965
   KEGG R00734

2. Chorismate hydroxymutase, EC 5.4.4.2, 5.4.99.6
   Chorismate <-> Isochorismate  (cytosol)
   Genes: ING2E5B_RS09455 or ING2E5B_RS09455
   KEGG R01717

3. 2-succinyl-5-enolpyruvyl-6-hydroxy-3-cyclohexene-1-carboxylate synthase, EC 2.2.1.9
   2-Oxoglutarate + H+ + Isochorismate -> CO2 + 2-Succinyl-5-enolpyruvyl-6-hydroxy-3-cyclohexene-1-carboxylate  (cytosol)
   Genes: ING2E5B_RS09460
   KEGG R08165

4. 2-succinyl-6-hydroxy-2,4-cyclohexadiene-1-carboxylate synthase, EC 4.2.99.20
   2-Succinyl-5-enolpyruvyl-6-hydroxy-3-cyclohexene-1-carboxylate -> Pyruvate + SHCHC  (cytosol)
   KEGG R08166

5. (1R,6R)-6-hydroxy-2-succinylcyclohexa-2,4-diene-1-carboxylate hydrolyase (2-succinylbenzoate-forming), EC 4.2.1.113
   SHCHC -> H2O + Succinylbenzoate  (cytosol)
   Genes: ING2E5B_RS09470
   KEGG R04031

6. O-Succinylbenzoate:CoA ligase (AMP-forming), EC 6.2.1.26
   ATP + CoA + Succinylbenzoate -> PPi + AMP + H+ + Succinylbenzoyl-CoA  (cytosol)
   Genes: ING2E5B_RS09475
   KEGG R04030

7. O-Succinylbenzoyl-CoA 1,4-dihydroxy-2-naphthoate-lyase, EC 4.1.3.36
   Succinylbenzoyl-CoA -> CoA + 1-4-Dihydroxy-2-naphthoate  (cytosol)
   Genes: ING2E5B_RS09465
   KEGG R04150

8. 4-(2-carboxyphenyl)-4-oxobutanoyl-CoA dehydratase (cyclizing), EC 4.1.3.36
   H+ + Succinylbenzoyl-CoA -> H2O + 1,4-Dihydroxy-2-naphthoyl-CoA  (cytosol)
   Genes: ING2E5B_RS09465
   KEGG R07263

9. all-trans-octaprenyl-diphosphate:4-hydroxybenzoate 3-octaprenyltransferase, EC 2.5.1.-, 2.5.1.39
   4-Hydroxybenzoate + Farnesylfarnesylgeraniol -> PPi + H+ + 3-Octaprenyl-4-hydroxybenzoate  (cytosol)
   KEGG R05615

10. 3-octaprenyl-4-hydroxybenzoate carboxy-lyase, EC 4.1.1.-
   H+ + 3-Octaprenyl-4-hydroxybenzoate -> CO2 + 2-Octaprenylphenol  (cytosol)
   KEGG R04986

11. S-adenosyl-L-methionine:3-(all-trans-octaprenyl)benzene-1,2-diol 2-O-methyltransferase, EC 2.1.1.222
   S-Adenosyl-L-methionine + 2-Octaprenyl-6-hydroxyphenol -> S-Adenosyl-homocysteine + H+ + 2-Octaprenyl-6-methoxyphenol  (cytosol)
   KEGG R04988

12. rxn03397_c0, EC 2.1.1.201
   S-Adenosyl-L-methionine + 2-Octaprenyl-6-methoxy-1,4-benzoquinone -> S-Adenosyl-homocysteine + H+ + 2-Octaprenyl-3-methyl-6-methoxy-1,4-benzoquinone  (cytosol)
   KEGG R04990

13. 2-Octaprenyl-3-methyl-6-methoxy-1,4-benzoquinone ,NADPH2:oxygen oxidoreductase, EC 1.14.13.-
   NADPH + O2 + H+ + 2-Octaprenyl-3-methyl-6-methoxy-1,4-benzoquinone -> H2O + NADP + 2-Octaprenyl-3-methyl-5-hydroxy-6-methoxy-1,4-benzoquinone  (cytosol)
   KEGG R06146

14. 3-demethylubiquinone-9 3-o-methyltransferase, EC 2.1.1.64
   S-Adenosyl-L-methionine + 2-Octaprenyl-3-methyl-5-hydroxy-6-methoxy-1,4-benzoquinone -> S-Adenosyl-homocysteine + H+ + Ubiquinone-8  (cytosol)
   KEGG R05614

Genes: ING2E5B_RS09465, ING2E5B_RS09775, ING2E5B_RS05700, ING2E5B_RS08150, ING2E5B_RS10080, ING2E5B_RS03965, ING2E5B_RS09460, ING2E5B_RS09475, ING2E5B_RS09455, ING2E5B_RS09470